Organism: Panicum hallii
Source: MapMan bin assignment (PLAZA 5.0)

Genes assigned to this bin (1):
- Pahal.1G043700

MapMan bin: RNA processing > RNA surveillance > exosome complex > associated co-factor activities > SUPERKILLER (SKI) regulation complex > RNA helicase component SKI2
Identifier: 16.4.1.2.6.1
Parent bin: RNA processing > RNA surveillance > exosome complex > associated co-factor activities > SUPERKILLER (SKI) regulation complex
